Organism: Solanum lycopersicum
Source: MapMan bin assignment (PLAZA 5.0)

Genes assigned to this bin (3):
- LOC101246455 (omega-amidase, chloroplastic)
- LOC101257275 (omega-amidase, chloroplastic-like)
- LOC101257877 (omega-amidase, chloroplastic-like)

MapMan bin: Amino acid metabolism > biosynthesis > aspartate family > asparagine > omega-amidase
Identifier: 4.1.2.1.4
Parent bin: Amino acid metabolism > biosynthesis > aspartate family > asparagine
